One subsystem of Path2Models BMID000000141857, a genome-scale metabolic model of Exiguobacterium sp. (strain ATCC BAA-1283 / AT1b): 21 reactions and 22 genes.
The model assigns no subsystems; reactions are grouped by the KEGG pathway of their KEGG reaction, so a group may be only a fragment of its pathway. Arrows are two-way because the pipeline did not curate directions.

1. L-aspartate:oxygen oxidoreductase, EC 1.4.3.16
   H(+) + hydrogen peroxide + Iminoaspartate <-> dioxygen + L-aspartate(1-)  (intracellular)
   Genes: EAT1b_2688 or MetaCyc_GI4R_2785_MONOMER

2. L-aspartate:NADP+ oxidoreductase (deaminating), EC 1.4.1.21
   H(+) + H(+) + Iminoaspartate + NADPH <-> L-aspartate(1-) + NADP(+)  (intracellular)
   Genes: EAT1b_2688

3. L-aspartate:NAD+ oxidoreductase (deaminating), EC 1.4.1.21
   H(+) + H(+) + NADH(2-) + Iminoaspartate <-> L-aspartate(1-) + NAD(+)  (intracellular)
   Genes: EAT1b_2688

4. deamido-NAD+:ammonia ligase (AMP-forming), EC 6.3.1.5, 6.3.5.1
   H(+) + diphosphate(3-) + AMP + NAD(+) <-> NH4(+) + ATP + deamido-NAD(2-)  (intracellular)
   Genes: EAT1b_2773 or MetaCyc_GI4R_2871_MONOMER

5. ATP:nicotinamide-nucleotide adenylyltransferase, EC 2.7.7.1, 2.7.7.18
   H(+) + nicotinate beta-D-ribonucleotide + ATP <-> diphosphate(3-) + deamido-NAD(2-)  (intracellular)
   Genes: EAT1b_2519 or MetaCyc_GI4R_2615_MONOMER

6. Deamido-NAD+:L-glutamine amido-ligase (AMP-forming), EC 6.3.1.5, 6.3.5.1
   H2O + ATP + deamido-NAD(2-) + L-glutamine zwitterion <-> H(+) + diphosphate(3-) + AMP + NAD(+) + L-glutamate  (intracellular)
   Genes: EAT1b_2773 or MetaCyc_GI4R_2871_MONOMER

7. ATP:nicotinamide-nucleotide adenylyltransferase, EC 2.7.7.1, 2.7.7.18
   H(+) + ATP + beta-nicotinamide D-ribonucleotide <-> diphosphate(3-) + NAD(+)  (intracellular)
   Genes: EAT1b_2519

8. ATP:NAD+ 2'-phosphotransferase, EC 2.7.1.23
   H(+) + NADP(+) + ADP <-> ATP + NAD(+)  (intracellular)
   Genes: EAT1b_0687 or EAT1b_2754 or MetaCyc_GI4R_691_MONOMER or MetaCyc_GI4R_2852_MONOMER

9. NADPH:NAD+ oxidoreductase, EC 1.6.1.1, 1.6.1.2
   NADPH + NAD(+) <-> NADH(2-) + NADP(+)  (intracellular)
   Genes: EAT1b_0687 or EAT1b_2754

10. NADP+ 2'-phosphohydrolase, EC 3.1.3.-
   H2O + NADP(+) <-> NAD(+) + phosphate  (intracellular)

11. NAD nucleosidase, mitochondrial, EC 3.2.2.5, 3.2.2.6, 3.5.1.-
   H2O + NAD(+) <-> H(+) + nicotinamide + ADP-D-ribose  (intracellular)

12. N-Ribosylnicotinamide:orthophosphate ribosyltransferase, EC 2.4.2.1
   H(+) + nicotinamide + alpha-D-ribose 1-phosphate(2-) <-> beta-nicotinamide D-riboside + phosphate  (intracellular)
   Genes: EAT1b_0450 or EAT1b_2336

13. Nicotinamide ribonucleotide phosphohydrolase, EC 3.1.3.5
   H2O + beta-nicotinamide D-ribonucleotide <-> beta-nicotinamide D-riboside + phosphate  (intracellular)
   Genes: MetaCyc_GI4R_829_MONOMER or MetaCyc_GI4R_1075_MONOMER

14. Nicotinamide D-ribonucleotide phosphoribohydrolase, EC 3.2.2.14
   H2O + beta-nicotinamide D-ribonucleotide <-> H(+) + nicotinamide + D-ribose 5-phosphate  (intracellular)

15. Nicotinamide amidohydrolase, EC 3.5.1.19
   H2O + nicotinamide <-> NH4(+) + nicotinate  (intracellular)
   Genes: MetaCyc_GI4R_346_MONOMER

16. Nicotinate D-ribonucleoside:orthophosphate ribosyltransferase, EC 2.4.2.1
   H(+) + nicotinate + alpha-D-ribose 1-phosphate(2-) <-> beta-D-ribosylnicotinate + phosphate  (intracellular)
   Genes: EAT1b_0450 or EAT1b_2336

17. Nicotinate D-ribonucleotide:diphosphate phosphoribosyltransferase, EC 2.4.2.11
   H(+) + nicotinate + 5-phosphoribosyl diphosphate <-> diphosphate(3-) + nicotinate beta-D-ribonucleotide  (intracellular)
   Genes: EAT1b_2059 or MetaCyc_GI4R_2108_MONOMER

18. Nicotinate-nucleotide:pyrophosphate phosphoribosyltransferase (carboxylating), EC 2.4.2.19
   2 H(+) + 5-phosphoribosyl diphosphate + quinolinate(2-) <-> diphosphate(3-) + CO(2) + nicotinate beta-D-ribonucleotide  (intracellular)
   Genes: EAT1b_2689 or MetaCyc_GI4R_2786_MONOMER

19. Nicotinamide-D-ribonucleotide amidohydrolase, EC 3.5.1.42
   H2O + beta-nicotinamide D-ribonucleotide <-> NH4(+) + nicotinate beta-D-ribonucleotide  (intracellular)
   Genes: MetaCyc_GI4R_432_MONOMER

20. NAD+ phosphohydrolase, EC 3.6.1.22, 3.6.1.9, 6.5.1.2
   H2O + NAD(+) <-> 2 H(+) + AMP + beta-nicotinamide D-ribonucleotide  (intracellular)
   Genes: MetaCyc_GI4R_1075_MONOMER

21. glycerone phosphate:iminosuccinate alkyltransferase (cyclizing), EC 2.5.1.72
   Iminoaspartate + glycerone phosphate <-> 2 H2O + quinolinate(2-) + phosphate  (intracellular)
   Genes: EAT1b_2690 or MetaCyc_GI4R_2787_MONOMER

Subsystem: Nicotinate and nicotinamide metabolism